Organism: Yersinia thracica. Proteins placed by automatic annotation (unreviewed entries).

Sub-pathway: (S)-tetrahydrodipicolinate from L-aspartate
Step 1 of 4: aspartate kinase (EC 2.7.2.4). Genes: lysC (ERS008472_03375, A0A0T9QK02)
  L-aspartate + ATP = 4-phospho-L-aspartate + ADP [RHEA:23776]
Step 1 of 4: aspartate kinase (EC 2.7.2.4); homoserine dehydrogenase (EC 1.1.1.3). Genes: thrA (ERS008472_01715, A0A0T9PAV0), metL (ERS008472_02569, A0A0T9PYM7)
  L-aspartate + ATP = 4-phospho-L-aspartate + ADP [RHEA:23776]
  L-homoserine + NADP(+) = L-aspartate 4-semialdehyde + NADPH + H(+) [RHEA:15761]
  L-homoserine + NAD(+) = L-aspartate 4-semialdehyde + NADH + H(+) [RHEA:15757]
Step 2 of 4: aspartate-semialdehyde dehydrogenase (EC 1.2.1.11). Genes: asd (ERS008472_00034, A0A0T9NC86)
  L-aspartate 4-semialdehyde + phosphate + NADP(+) = 4-phospho-L-aspartate + NADPH + H(+) [RHEA:24284]
Step 3 of 4: 4-hydroxy-tetrahydrodipicolinate synthase (EC 4.3.3.7). Genes: dapA (ERS008472_00524, A0A0T9NHQ8)
  L-aspartate 4-semialdehyde + pyruvate = (2S,4S)-4-hydroxy-2,3,4,5-tetrahydrodipicolinate + H2O + H(+) [RHEA:34171]
Step 4 of 4: 4-hydroxy-tetrahydrodipicolinate reductase (EC 1.17.1.8). Genes: dapB (ERS008472_01735, A0A0T9PAZ9)
  (S)-2,3,4,5-tetrahydrodipicolinate + NAD(+) + H2O = (2S,4S)-4-hydroxy-2,3,4,5-tetrahydrodipicolinate + NADH + H(+) [RHEA:35323]
  (S)-2,3,4,5-tetrahydrodipicolinate + NADP(+) + H2O = (2S,4S)-4-hydroxy-2,3,4,5-tetrahydrodipicolinate + NADPH + H(+) [RHEA:35331]

Sub-pathway: LL-2,6-diaminopimelate from (S)-tetrahydrodipicolinate (succinylase route)
Step 1 of 3: 2,3,4,5-tetrahydropyridine-2,6-dicarboxylate N-succinyltransferase (EC 2.3.1.117). Genes: dapD (ERS008472_01949, A0A0T9PHC9)
  (S)-2,3,4,5-tetrahydrodipicolinate + succinyl-CoA + H2O = (S)-2-succinylamino-6-oxoheptanedioate + CoA [RHEA:17325]
Step 2 of 3: succinyldiaminopimelate transaminase (EC 2.6.1.17); acetylornithine transaminase (EC 2.6.1.11). Genes: argD (ERS008472_03644, A0A0T9QRN2)
  N-succinyl-(2S,6S)-2,6-diaminopimelate + 2-oxoglutarate = (S)-2-succinylamino-6-oxoheptanedioate + L-glutamate [RHEA:11960]
  N(2)-acetyl-L-ornithine + 2-oxoglutarate = N-acetyl-L-glutamate 5-semialdehyde + L-glutamate [RHEA:18049]
Step 3 of 3: succinyl-diaminopimelate desuccinylase (EC 3.5.1.18). Genes: dapE (ERS008472_00533, A0A0T9NHJ8)
  N-succinyl-(2S,6S)-2,6-diaminopimelate + H2O = (2S,6S)-2,6-diaminopimelate + succinate [RHEA:22608]

Sub-pathway: DL-2,6-diaminopimelate from LL-2,6-diaminopimelate
Step 1 of 1: diaminopimelate epimerase (EC 5.1.1.7). Genes: dapF (ERS008472_02879, A0A0T9Q725)
  (2S,6S)-2,6-diaminopimelate = meso-2,6-diaminopimelate [RHEA:15393]

Sub-pathway: L-lysine from DL-2,6-diaminopimelate
Step 1 of 1: diaminopimelate decarboxylase (EC 4.1.1.20). Genes: lysA (ERS008472_01905, A0A0T9PFD5)
  meso-2,6-diaminopimelate + H(+) = L-lysine + CO2 [RHEA:15101]

Pathway: L-lysine biosynthesis via DAP pathway (amino-acid biosynthesis) in Yersinia thracica.
